A KEGG organism pathway
Organism: Legionella spiritensis (Prokaryotes > Bacteria > other Gammaproteobacteria > Legionella)
Derived from the reference map by orthology, which does not show that the pathway is active here.

Reactions
Sulfate <=> Adenylyl sulfate. ATP + Sulfate <=> Diphosphate + Adenylyl sulfate (R00529, EC 2.7.7.4). Catalysed by bifunctional enzyme CysN/CysC: cysNC (NCTC12082_00078); sulfate adenylyltransferase subunit 2: cysD (NCTC12082_00077).
Adenylyl sulfate => 3'-Phosphoadenylyl sulfate. ATP + Adenylyl sulfate <=> ADP + 3'-Phosphoadenylyl sulfate (R00509, EC 2.7.1.25). Catalysed by bifunctional enzyme CysN/CysC: cysNC.
O-Acetyl-L-serine + Hydrogen sulfide => L-Cysteine. O-Acetyl-L-serine + Hydrogen sulfide <=> L-Cysteine + Acetate (R00897, EC 2.5.1.47). Catalysed by cysteine synthase: cysK (NCTC12082_01933).
3'-Phosphoadenylyl sulfate => Adenylyl sulfate. 3'-Phosphoadenylyl sulfate + H2O <=> Adenylyl sulfate + Orthophosphate (R00508, EC 3.1.3.7). Catalysed by 3'(2'), 5'-bisphosphate nucleotidase: suhB_1 (NCTC12082_00622).
S-Sulfanylglutathione => Sulfite. S-Sulfanylglutathione + Oxygen + H2O <=> Glutathione + Sulfite (R08678, EC 1.13.11.18). Catalysed by sulfur dioxygenase: pksB (NCTC12082_00079).

This pathway is Sulfur metabolism - Legionella spiritensis.
KEGG pathway lss00920
Class: Metabolism > Energy metabolism
